Organism: Martelella alba. Proteins placed by automatic annotation (unreviewed entries).

Member: molybdopterin synthase (EC 2.8.1.12). Genes: FJU08_13070 (A0A506U9W1)
  2 [molybdopterin-synthase sulfur-carrier protein]-C-terminal-Gly-aminoethanethioate + cyclic pyranopterin phosphate + H2O = molybdopterin + 2 [molybdopterin-synthase sulfur-carrier protein]-C-terminal Gly-Gly + 2 H(+) [RHEA:26333]
Member: molybdopterin molybdotransferase (EC 2.10.1.1). Genes: FJU08_00520 (A0A506UIE9)
  adenylyl-molybdopterin + molybdate = Mo-molybdopterin + AMP + H(+) [RHEA:35047]
Member: GTP 3',8-cyclase (EC 4.1.99.22). Genes: moaA (FJU08_18345, A0A506U4X5)
  GTP + AH2 + S-adenosyl-L-methionine = (8S)-3',8-cyclo-7,8-dihydroguanosine 5'-triphosphate + 5'-deoxyadenosine + L-methionine + A + H(+) [RHEA:49576]
Member: cyclic pyranopterin monophosphate synthase (EC 4.6.1.17). Genes: moaC (FJU08_00515, A0A506UIG6)
  (8S)-3',8-cyclo-7,8-dihydroguanosine 5'-triphosphate = cyclic pyranopterin phosphate + diphosphate [RHEA:49580]
Other members. Genes: moaB (FJU08_05160, A0A506UD75)

Pathway: molybdopterin biosynthesis (cofactor biosynthesis) in Martelella alba.
